A KEGG organism pathway
Organism: Actinomyces radicidentis (Prokaryotes > Bacteria > Actinomycetota > Actinomyces)
Derived from the reference map by orthology, which does not show that the pathway is active here.

Reaction sequence 1:
1. Starch => D-Glucose 1-phosphate. Starch + Orthophosphate <=> Amylose + D-Glucose 1-phosphate (R02111, EC 2.4.1.1). Catalysed by glycogen phosphorylase: AXF14_00835; 4-alpha-glucanotransferase: AXF14_08300; pullulanase: AXF14_04000.
2. D-Glucose 1-phosphate <=> D-Glucose 6-phosphate (R08639, EC 5.4.2.2). Catalysed by phosphoglucomutase: AXF14_04230.

Reaction sequence 2 (genes listed for only part of it):
1. D-Glucose 1-phosphate => ADP-glucose. ATP + D-Glucose 1-phosphate <=> Diphosphate + ADP-glucose (R00948, EC 2.7.7.27). Catalysed by glucose-1-phosphate adenylyltransferase: AXF14_11665.
2. ADP-glucose => Amylose. Reaction R02421. No gene is listed for this step.
3. Amylose <=> Starch (R02110, EC 2.4.1.18). Catalysed by 1,4-alpha-glucan branching enzyme: AXF14_00830.
4. Starch => Maltodextrin. Starch + n H2O <=> (n+1) Maltodextrin (R11261, EC 3.2.1.68). Catalysed by isoamylase: AXF14_00810.
5. Maltodextrin <=> 1-alpha-D-[(1->4)-alpha-D-Glucosyl](n-1)-alpha-D-glucopyranoside (R01824, EC 5.4.99.15). Catalysed by (1->4)-alpha-D-glucan 1-alpha-D-glucosylmutase: AXF14_10070.
6. 1-alpha-D-[(1->4)-alpha-D-Glucosyl](n-1)-alpha-D-glucopyranoside => alpha,alpha-Trehalose. Reaction R11256. No gene is listed for this step.

Further reactions:
D-Glucose 1-phosphate => UDP-glucose. UTP + D-Glucose 1-phosphate <=> Diphosphate + UDP-glucose (R00289, EC 2.7.7.9). Catalysed by UTP--glucose-1-phosphate uridylyltransferase: AXF14_11055.
D-Glucose => D-Glucose 6-phosphate. ATP + D-Glucose <=> ADP + D-Glucose 6-phosphate (R00299, EC 2.7.1.2). Catalysed by glucokinase: AXF14_00150, AXF14_04440.
D-Glucose + ADP-glucose => alpha,alpha-Trehalose. ADP-glucose + D-Glucose <=> alpha,alpha-Trehalose + ADP (R08946, EC 2.4.1.245). Catalysed by trehalose synthase: AXF14_06245.
D-Glucose + UDP-glucose => alpha,alpha-Trehalose. UDP-glucose + D-Glucose <=> alpha,alpha-Trehalose + UDP (R11306, EC 2.4.1.245). Catalysed by trehalose synthase: AXF14_06245.
D-Glucose 6-phosphate <=> D-Fructose 6-phosphate (R00771, EC 5.3.1.9). Catalysed by glucose-6-phosphate isomerase: AXF14_10920.
alpha,alpha'-Trehalose 6-phosphate => D-Glucose + D-Glucose 6-phosphate. H2O + alpha,alpha'-Trehalose 6-phosphate <=> D-Glucose + D-Glucose 6-phosphate (R00837, EC 3.2.1.93). Catalysed by trehalose-6-phosphate hydrolase: AXF14_08500.
alpha,alpha-Trehalose => alpha,alpha'-Trehalose 6-phosphate. alpha,alpha-Trehalose + Protein N(pi)-phospho-L-histidine <=> alpha,alpha'-Trehalose 6-phosphate + Protein histidine (R02780, EC 2.7.1.201). Catalysed by sugar PTS system EIIA component: AXF14_08305.
D-Glucose 1-phosphate + ADP-glucose => alpha-Maltose 1-phosphate. ADP-glucose + D-Glucose 1-phosphate <=> ADP + alpha-Maltose 1-phosphate (R11530, EC 2.4.1.342). Catalysed by alpha-maltose-1-phosphate synthase: AXF14_11660.
alpha-Maltose 1-phosphate => Amylose. alpha-Maltose 1-phosphate + Amylose(n) <=> Orthophosphate + Amylose(n+2) (R09994, EC 2.4.99.16). Catalysed by starch synthase (maltosyl-transferring): AXF14_00820.
Cellobiose => D-Glucose. Cellobiose + H2O <=> 2 D-Glucose (R00306, EC 3.2.1.21). Catalysed by beta-glucosidase: AXF14_01020, AXF14_07555, AXF14_09230.
6-Phospho-beta-D-glucosyl-(1,4)-D-glucose => D-Glucose 6-phosphate + D-Glucose. 6-Phospho-beta-D-glucosyl-(1,4)-D-glucose + H2O <=> D-Glucose + D-Glucose 6-phosphate (R00839, EC 3.2.1.86). Catalysed by 6-phospho-beta-glucosidase: AXF14_09395; 6-phospho-beta-glucosidase: AXF14_11000.
Cellodextrin => Cellobiose + D-Glucose. Cellodextrin + (n-2) H2O <=> (n-2) D-Glucose + Cellobiose (R02887, EC 3.2.1.21). Catalysed by beta-glucosidase: AXF14_01020, AXF14_07555, AXF14_09230.
Starch <=> Dextrin + Maltose (R02112, EC 3.2.1.1, 3.2.1.133). Catalysed by cyclomaltodextrinase / maltogenic alpha-amylase / neopullulanase: AXF14_08485; maltose alpha-D-glucosyltransferase / alpha-amylase: AXF14_00825.
Maltose => D-Glucose. Maltose + H2O <=> 2 D-Glucose (R00028, EC 3.2.1.20). Catalysed by alpha-glucosidase: AXF14_01000, AXF14_04915, AXF14_09700, AXF14_09720.
Maltose <=> alpha,alpha-Trehalose (R01557, EC 5.4.99.16). Catalysed by maltose alpha-D-glucosyltransferase / alpha-amylase: AXF14_00825.
Maltose => Maltose 6'-phosphate. Protein N(pi)-phospho-L-histidine + Maltose <=> Protein histidine + Maltose 6'-phosphate (R04111, EC 2.7.1.208). Catalysed by sugar PTS system EIIA component: AXF14_08305.
Maltose => D-Glucose + Amylose. Amylose + n D-Glucose <=> n Maltose (R05196, EC 2.4.1.25). Catalysed by 4-alpha-glucanotransferase: AXF14_08300.
Dextrin => D-Glucose. Dextrin + H2O <=> D-Glucose + Dextrin (R01791, EC 3.2.1.10). Catalysed by oligo-1,6-glucosidase: AXF14_00950.
Cyclomaltodextrin => Maltodextrin. Cyclomaltodextrin + H2O <=> Maltodextrin (R03122, EC 3.2.1.54). Catalysed by cyclomaltodextrinase / maltogenic alpha-amylase / neopullulanase: AXF14_08485.
Maltodextrin => Maltose. Maltodextrin + H2O <=> Maltose (R11262, EC 3.2.1.1, 3.2.1.133). Catalysed by cyclomaltodextrinase / maltogenic alpha-amylase / neopullulanase: AXF14_08485; maltose alpha-D-glucosyltransferase / alpha-amylase: AXF14_00825.
Sucrose => D-Glucose + D-Fructose. Sucrose + H2O <=> D-Fructose + D-Glucose (R00801, EC 3.2.1.10, 3.2.1.20, 3.2.1.26). Catalysed by oligo-1,6-glucosidase: AXF14_00950; alpha-glucosidase: AXF14_01000, AXF14_04915, AXF14_09700, AXF14_09720; beta-fructofuranosidase: AXF14_02690, AXF14_09590.
D-Fructose => D-Fructose 6-phosphate. ATP + D-Fructose <=> ADP + D-Fructose 6-phosphate (R00760, EC 2.7.1.4). Catalysed by fructokinase: AXF14_02700.
Sucrose => Sucrose 6-phosphate. Sucrose + Protein N(pi)-phospho-L-histidine <=> Sucrose 6-phosphate + Protein histidine (R00811, EC 2.7.1.211). Catalysed by sucrose PTS system EIIBCA or EIIBC component: AXF14_10765.
Sucrose 6-phosphate => D-Fructose + D-Glucose 6-phosphate. Sucrose 6-phosphate + H2O <=> D-Fructose + D-Glucose 6-phosphate (R03921, EC 3.2.1.26). Catalysed by beta-fructofuranosidase: AXF14_02690, AXF14_09590.
Sucrose => D-Fructose + Amylose. Sucrose + Amylose <=> D-Fructose + Amylose (R01823, EC 2.4.1.4). Catalysed by amylosucrase: AXF14_04875.
Isomaltose => D-Glucose. Isomaltose + H2O <=> alpha-D-Glucose + D-Glucose (R01718, EC 3.2.1.10). Catalysed by oligo-1,6-glucosidase: AXF14_00950.
Sucrose => Levan + D-Glucose. D-Glucose + Levan <=> Sucrose + Levan (R05140, EC 2.4.1.10). Catalysed by levansucrase: AXF14_07845.
beta-D-Glucoside => D-Glucose. beta-D-Glucoside + H2O <=> D-Glucose + ROH (R03527, EC 3.2.1.21). Catalysed by beta-glucosidase: AXF14_01020, AXF14_07555, AXF14_09230.

The pathway described above: Starch and sucrose metabolism - Actinomyces radicidentis
KEGG pathway ard00500
Class: Metabolism > Carbohydrate metabolism

Modules complete in this genome:
Glycogen degradation, glycogen => glucose-6P (M00855)
